Organism: Oryza brachyantha
Source: MapMan bin assignment (PLAZA 5.0)

Class-I activities (15):
LOC102700148 LOC102704710 LOC102711553 LOC102712776 LOC102715594 LOC102717302 LOC102718142 LOC102719099 LOC102721865 LOC102722667 OB01G30550 OB05G25730 OB05G25900 OB05G25920 OB07G20200

Class-II (6):
OB05G25730, LOC102713922, OB05G25900, OB05G25920, LOC102701126, LOC102703701

Class-III (1):
- OB06G26590

MapMan bin: Chromatin organisation > post-translational histone modification > histone deacetylation > HD1 histone deacetylase family
Identifier: 12.3.2.1
Parent bin: Chromatin organisation > post-translational histone modification > histone deacetylation
Child terms with annotated genes: Chromatin organisation > post-translational histone modification > histone deacetylation > HD1 histone deacetylase family > class-I histone deacetylase activities (15); Chromatin organisation > post-translational histone modification > histone deacetylation > HD1 histone deacetylase family > class-II histone deacetylase (6); Chromatin organisation > post-translational histone modification > histone deacetylation > HD1 histone deacetylase family > class-III histone deacetylase (1)
